One subsystem of EMBL GEMs Celeribacter baekdonensis DSM 27375, a genome-scale metabolic model of Celeribacter baekdonensis DSM 27375: 4 reactions and 4 genes.
The model file names no subsystems; reactions are grouped by the subsystem or pathway that their identifiers have in BiGG, VMH, KEGG or MetaCyc, so a group may be only a fragment of its pathway.

- Dihydroxyacetone phosphate => Methylglyoxal + Phosphate in the cytosol. Methylglyoxal synthase (EC 4.2.3.3), spontaneous (no gene).
- H+ + Methylglyoxal + NADPH => Acetol + NADP+ in the cytosol. Aldose reductase (methylglyoxal) (EC 1.1.1.-), encoded by mgrA [WP_074645872_1].
- Reduced glutathione + Methylglyoxal => (R)-S-Lactoylglutathione in the cytosol. Lactoylglutathione lyase (EC 4.4.1.5), encoded by BLT54_RS01440 [WP_074640342_1] or gloA [WP_074645853_1].
- H2O + (R)-S-Lactoylglutathione => Reduced glutathione + H+ + D-Lactate in the cytosol. Hydroxyacylglutathione hydrolase (EC 3.1.2.6), encoded by BLT54_RS13760 [WP_074645884_1].

Subsystem: Methylglyoxal Metabolism